One subsystem of EMBL GEMs Rickettsia amblyommatis Ac37, a genome-scale metabolic model of Rickettsia amblyommatis Ac37: 6 reactions and 1 gene.
The model file names no subsystems; reactions are grouped by the subsystem or pathway that their identifiers have in BiGG, VMH, KEGG or MetaCyc, so a group may be only a fragment of its pathway.

- 6-Phospho-D-gluconate + NADP+ -> CO2 + NADPH + D-Ribulose 5-phosphate in the cytosol. Phosphogluconate dehydrogenase (EC 1.1.1.44), no gene assigned.
- D-Ribulose 5-phosphate <-> D-Xylulose 5-phosphate in the cytosol. Ribulose 5-phosphate 3-epimerase (EC 5.1.3.1), no gene assigned.
- Alpha-D-Ribose 5-phosphate + D-Xylulose 5-phosphate <-> Glyceraldehyde 3-phosphate + Sedoheptulose 7-phosphate in the cytosol. Transketolase (EC 2.2.1.1), no gene assigned.
- Glyceraldehyde 3-phosphate + Sedoheptulose 7-phosphate <-> D-Erythrose 4-phosphate + D-Fructose 6-phosphate in the cytosol. Transaldolase (EC 2.2.1.2), no gene assigned.
- D-Erythrose 4-phosphate + D-Xylulose 5-phosphate <-> D-Fructose 6-phosphate + Glyceraldehyde 3-phosphate in the cytosol. Transketolase (EC 2.2.1.1), no gene assigned.
- Alpha-D-Ribose 5-phosphate <-> D-Ribulose 5-phosphate in the cytosol. Ribose-5-phosphate isomerase (EC 5.3.1.6), encoded by WP_053350952.1.

Subsystem: Pentose phosphate pathway